Organism: Mus musculus (translated from human by orthology)

Regulation collected from pathway and interaction resources:
- Cfhr1 inhibits [this gene product] [HINT, HPRD, IntAct, KEGG-MEDICUS, SIGNOR, SPIKE; PMID 19528535, 28533443, 8663389, 27814381, 16189514]
- Ptx3 (Pentraxin-related protein PTX3) activates [this gene product] [HINT, HPRD, InnateDB, IntAct, Lit-BM-17, SIGNOR; PMID 19050261, 19632990, 22786770, 28533443]
- Signalling regulators without a cited paper, each inhibits [this gene product]: Cfhr2 [KEGG-MEDICUS]
- Signalling regulators without a cited paper, each activates [this gene product]: Ifng [Wang]
- Ar (Androgen receptor) regulates transcription of [this gene product] [HTRIdb; PMID 20610535]
- Foxo3 (Forkhead box protein O3) represses transcription of [this gene product] [ExTRI, NTNU.Curated; PMID 17558024]
- Foxp3 (Forkhead box protein P3) regulates transcription of [this gene product] [HTRIdb; PMID 20554955]
- Sirt1 (NAD-dependent protein deacetylase sirtuin-1) represses transcription of [this gene product] [TRRUST; PMID 17558024]
- Binding partners, no direction known: [this gene product] [HINT, IntAct; PMID 19225461, 19505476, 19850925, 21317894, 22320225, 23133374, 25402769, 28258151, 28671664]

Target: Cfhr4
Identifier: E9Q8B5